Organism: Musa acuminata
Source: MapMan bin assignment (PLAZA 5.0)

Glutamate-glyoxylate transaminase (2):
Ma06_g31240, Ma08_g19610

Serine-glyoxylate transaminase (3):
Ma07_g22000 Ma08_g25160 Ma10_g31530

MapMan bin: Photosynthesis > photorespiration > aminotransferase activities
Identifier: 1.3.3
Parent bin: Photosynthesis > photorespiration
Child terms with annotated genes: Photosynthesis > photorespiration > aminotransferase activities > glutamate-glyoxylate transaminase (2); Photosynthesis > photorespiration > aminotransferase activities > serine-glyoxylate transaminase (3)
